Acarbose and validamycin biosynthesis - Xiashengella succiniciproducens
KEGG pathway alkq00525
Organism: Xiashengella succiniciproducens (Prokaryotes > Bacteria > Bacteroidota > Xiashengella)
Projected from a reference pathway through KEGG orthologs, so not all of it need apply to this organism.
Class: Metabolism > Biosynthesis of other secondary metabolites

[Reactions]
D-Glucose 1-phosphate => dTDP-glucose. dTTP + D-Glucose 1-phosphate <=> Diphosphate + dTDP-glucose (R02328, EC 2.7.7.24). Catalysed by glucose-1-phosphate thymidylyltransferase: rfbA (M9189_06645).
dTDP-glucose => dTDP-4-oxo-6-deoxy-D-glucose. dTDP-glucose <=> dTDP-4-oxo-6-deoxy-D-glucose + H2O (R06513, EC 4.2.1.46). Catalysed by dTDP-glucose 4,6-dehydratase: rfbB (M9189_09110).
